# ptpra
Organism: Xenopus tropicalis

Ligands in cell-cell communication lists:
1. gas1: listed by ConnectomeDB2025; inferred from the human pair; PMID 36178190